A KEGG organism pathway
Organism: Nocardia huaxiensis (Prokaryotes > Bacteria > Actinomycetota > Nocardia)
Genes are placed on KEGG's reference pathway by orthology. The organism may not use every step.

[Reactions]
L-Tyrosine <=> 3-(4-Hydroxyphenyl)pyruvate. L-Tyrosine + 2-Oxoglutarate <=> 3-(4-Hydroxyphenyl)pyruvate + L-Glutamate (R00734, EC 2.6.1.1, 2.6.1.9). Catalysed by aspartate aminotransferase: H0264_36515; histidinol-phosphate aminotransferase: H0264_00430, hisC (H0264_02290), H0264_15435, H0264_17075.
Prephenate => 3-(4-Hydroxyphenyl)pyruvate. Prephenate + NAD+ <=> 3-(4-Hydroxyphenyl)pyruvate + CO2 + NADH + H+ (R01728, EC 1.3.1.12). Catalysed by prephenate dehydrogenase: H0264_02335, H0264_30675.
L-Tyrosine => L-Tyrosyl-[pcp]. L-Tyrosine + Peptidyl-carrier protein + ATP <=> L-Tyrosyl-[pcp] + AMP + Diphosphate (R06751). Catalysed by novobiocin biosynthesis protein NovH: H0264_05755.

Name of this pathway: Novobiocin biosynthesis - Nocardia huaxiensis
KEGG pathway nhu00401
Class: Metabolism > Biosynthesis of other secondary metabolites
